Organism: Caballeronia choica. Proteins placed by automatic annotation (unreviewed entries).

Other members. Genes: AWB68_06138 (A0A158KK30), AWB68_06137 (A0A158KL10)

Pathway: methylamine degradation (one-carbon metabolism) in Caballeronia choica.
